A KEGG organism pathway
Organism: Streptomyces rectiverticillatus (Prokaryotes > Bacteria > Actinomycetota > Streptomyces)
Projected from a reference pathway through KEGG orthologs, so not all of it need apply to this organism.

Reactions:
3-Oxo-OPC8-CoA => OPC6-CoA. OPC6-CoA + Acetyl-CoA <=> CoA + 3-Oxo-OPC8-CoA (R07891, EC 2.3.1.16). Catalysed by acetyl-CoA acyltransferase: FGW37_09965, FGW37_25350, FGW37_28050.
3-Oxo-OPC6-CoA => OPC4-CoA. OPC4-CoA + Acetyl-CoA <=> CoA + 3-Oxo-OPC6-CoA (R07895, EC 2.3.1.16). Catalysed by acetyl-CoA acyltransferase: FGW37_09965, FGW37_25350, FGW37_28050.
3-Oxo-OPC4-CoA => (+)-7-Isojasmonic acid CoA. (+)-7-Isojasmonic acid CoA + Acetyl-CoA <=> CoA + 3-Oxo-OPC4-CoA (R07899, EC 2.3.1.16). Catalysed by acetyl-CoA acyltransferase: FGW37_09965, FGW37_25350, FGW37_28050.

Name of this pathway: alpha-Linolenic acid metabolism - Streptomyces rectiverticillatus
KEGG pathway srk00592
Class: Metabolism > Lipid metabolism
